Drug metabolism in Bradyrhizobium japonicum USDA 110
Subsystem of AGORA2 Bradyrhizobium japonicum USDA 110, a genome-scale metabolic model of Bradyrhizobium japonicum USDA 110, version 2.01. It holds 4 reactions and 3 genes.

1. Cytochrome Cbb3 oxidase (Ubiquinol), periplasmatic
   4 H+ [cytosol] + 0.5 O2 [cytosol] + Ubiquinol-8 [cytosol] → H2O [cytosol] + 4 H+ [periplasm] + Ubiquinone-8 [cytosol]

2. Cytosine Deaminase (5-Fluorocytosine)
   5-Fluorocytosine + H2O + H+ → 5-Fluorouracil + Ammonium  (cytosol)
   Genes: 224911.5.3848.peg or 224911.5.3849.peg or 224911.5.7472.peg

3. H+/K+ Gastric/Non-Gastric P-ATPase And ABC ATPase, periplasmatic, EC 3.6.3.10, 3.6.3.12
   ATP [cytosol] + H2O [cytosol] + potassium [periplasm] → ADP [cytosol] + H+ [periplasm] + potassium [cytosol] + phosphate [cytosol]

4. NAD(P) transhydrogenase, periplasmatic, EC 1.6.1.1
   2 H+ [periplasm] + NADH [cytosol] + NADP+ [cytosol] → 2 H+ [cytosol] + NAD+ [cytosol] + NADPH [cytosol]

Genes: 224911.5.3848.peg, 224911.5.3849.peg, 224911.5.7472.peg